Organism: Aquicella siphonis. Proteins placed by automatic annotation (unreviewed entries).

Sub-pathway: 3-deoxy-D-manno-octulosonate from D-ribulose 5-phosphate
Step 2 of 3: 3-deoxy-8-phosphooctulonate synthase (EC 2.5.1.55). Genes: kdsA (AQUSIP_10860, A0A5E4PFT9)
  D-arabinose 5-phosphate + phosphoenolpyruvate + H2O = 3-deoxy-alpha-D-manno-2-octulosonate-8-phosphate + phosphate [RHEA:14053]

Pathway: 3-deoxy-D-manno-octulosonate biosynthesis (carbohydrate biosynthesis) in Aquicella siphonis.
